Xylan degradation in Nocardiopsis sinuspersici

Class: Glycan degradation. Proteins placed by automatic annotation (unreviewed entries).

Other members. Genes: NOSIN_02535 (A0A1V3BX72), NOSIN_15810 (A0A1V3C3Z3)
